Pathway: Purine metabolism - Candidatus Caldatribacterium sp. SIUC1
KEGG pathway calu00230
Organism: Candidatus Caldatribacterium sp. SIUC1
Projected from a reference pathway through KEGG orthologs, so not all of it need apply to this organism.
Only part of this genome's gene assignments is listed here.
Class: Metabolism > Nucleotide metabolism

## Reactions
* 2-(Formamido)-N1-(5'-phosphoribosyl)acetamidine => Aminoimidazole ribotide. ATP + 2-(Formamido)-N1-(5'-phosphoribosyl)acetamidine <=> ADP + Orthophosphate + Aminoimidazole ribotide (R04208, EC 6.3.3.1). Catalysed by phosphoribosylformylglycinamidine cyclo-ligase: purM (ACP6EK_01030).
* Hypoxanthine => IMP. IMP + Diphosphate <=> Hypoxanthine + 5-Phospho-alpha-D-ribose 1-diphosphate (R01132, EC 2.4.2.8). Catalysed by hypoxanthine phosphoribosyltransferase: hpt (ACP6EK_04910).
* Xanthine => Xanthosine 5'-phosphate. Xanthosine 5'-phosphate + Diphosphate <=> Xanthine + 5-Phospho-alpha-D-ribose 1-diphosphate (R02142, EC 2.4.2.8). Catalysed by hypoxanthine phosphoribosyltransferase: hpt.
* Guanine => GMP. GMP + Diphosphate <=> Guanine + 5-Phospho-alpha-D-ribose 1-diphosphate (R01229, EC 2.4.2.8). Catalysed by hypoxanthine phosphoribosyltransferase: hpt.
